Organism: Streptomyces paludis. Proteins placed by automatic annotation (unreviewed entries).

Sub-pathway: 7,8-diaminononanoate from 8-amino-7-oxononanoate (SAM route)
Step 1 of 1: adenosylmethionine--8-amino-7-oxononanoate transaminase (EC 2.6.1.62). Genes: bioA (DVK44_02065, A0A345HIY8)
  (8S)-8-amino-7-oxononanoate + S-adenosyl-L-methionine = S-adenosyl-4-methylsulfanyl-2-oxobutanoate + (7R,8S)-7,8-diammoniononanoate [RHEA:16861]

Sub-pathway: biotin from 7,8-diaminononanoate
Step 1 of 2: dethiobiotin synthase (EC 6.3.3.3). Genes: bioD (DVK44_02070, A0A345HIY9)
  (7R,8S)-7,8-diammoniononanoate + CO2 + ATP = (4R,5S)-dethiobiotin + ADP + phosphate + 3 H(+) [RHEA:15805]
Step 2 of 2: biotin synthase (EC 2.8.1.6). Genes: bioB (DVK44_02060, A0A345HIY7)
  (4R,5S)-dethiobiotin + (sulfur carrier)-SH + 2 reduced [2Fe-2S]-[ferredoxin] + 2 S-adenosyl-L-methionine = (sulfur carrier)-H + biotin + 2 5'-deoxyadenosine + 2 L-methionine + 2 oxidized [2Fe-2S]-[ferredoxin] [RHEA:22060]

Pathway: biotin biosynthesis (cofactor biosynthesis) in Streptomyces paludis.
